MapMan bin: Cell cycle organisation > mitosis and meiosis > meiotic recombination > meiotic double strand break processing > ssDNA endonuclease (COM1/SAE2)
Species: Pisum sativum
Database: MapMan bin assignment (PLAZA 5.0)
Identifier: 13.3.5.3.3
Parent bin: Cell cycle organisation > mitosis and meiosis > meiotic recombination > meiotic double strand break processing

Genes assigned to this bin (1):
- Psat4g148560
